Pathway: Vitamin B6 metabolism - Helicobacter winghamensis
KEGG pathway hwi00750
Organism: Helicobacter winghamensis (Prokaryotes > Bacteria > Campylobacterota > Helicobacter)
The steps and any description are KEGG's general ones. This genome's genes are matched to them by orthology.
Class: Metabolism > Metabolism of cofactors and vitamins

Reactions:
O-Phospho-4-hydroxy-L-threonine => 2-Amino-3-oxo-4-phosphonooxybutyrate. O-Phospho-4-hydroxy-L-threonine + NAD+ <=> 2-Amino-3-oxo-4-phosphonooxybutyrate + NADH + H+ (R05681, EC 1.1.1.262). Catalysed by 4-hydroxythreonine-4-phosphate dehydrogenase: pdxA (A0Z60_05500).
2-Amino-3-oxo-4-phosphonooxybutyrate => 3-Amino-2-oxopropyl phosphate. 2-Amino-3-oxo-4-phosphonooxybutyrate <=> 3-Amino-2-oxopropyl phosphate + CO2 (R07406, EC 1.1.1.262). Catalysed by 4-hydroxythreonine-4-phosphate dehydrogenase: pdxA.
3-Amino-2-oxopropyl phosphate => Pyridoxine phosphate. 3-Amino-2-oxopropyl phosphate + 1-Deoxy-D-xylulose 5-phosphate <=> Pyridoxine phosphate + Orthophosphate + 2 H2O (R05838, EC 2.6.99.2). Catalysed by pyridoxine 5-phosphate synthase: A0Z60_08425.
O-Phospho-4-hydroxy-L-threonine => 4-Hydroxy-L-threonine. O-Phospho-4-hydroxy-L-threonine + H2O <=> 4-Hydroxy-L-threonine + Orthophosphate (R05086, EC 4.2.3.1). Catalysed by threonine synthase: A0Z60_04860.

Compounds on the reference map, across all species:
Pyridoxal phosphate; L-Glutamine; D-Ribose 5-phosphate; D-Glyceraldehyde 3-phosphate; Succinate semialdehyde; Pyridoxal; Glycolaldehyde; D-Erythrose 4-phosphate; Pyridoxine; Pyridoxamine; Pyridoxine phosphate; Pyridoxamine phosphate; 4-Pyridoxate; 4-Pyridoxolactone; 2-(Acetamidomethylene)succinate; 3-Hydroxy-2-methylpyridine-5-carboxylate; 4-Phospho-D-erythronate; 2-(Hydroxymethyl)-4-oxobutanoate; 3-Hydroxy-2-methylpyridine-4,5-dicarboxylate; 2-(Hydroxymethyl)-3-(acetamidomethylene)succinate; 3-Hydroxy-4-hydroxymethyl-2-methylpyridine-5-carboxylate; 2-Methyl-3-hydroxy-5-formylpyridine-4-carboxylate; Isopyridoxal; 5-Pyridoxolactone; 2-Oxo-3-hydroxy-4-phosphobutanoate; O-Phospho-4-hydroxy-L-threonine; 4-Hydroxy-L-threonine; 2-Amino-3-oxo-4-phosphonooxybutyrate; 3-Amino-2-oxopropyl phosphate

Related pathways:
Glycolysis / Gluconeogenesis; Pentose phosphate pathway; Glyoxylate and dicarboxylate metabolism; Butanoate metabolism; Thiamine metabolism
